Pathway: Insulin secretion - Pteropus vampyrus (large flying fox)
KEGG pathway pvp04911
Organism: Pteropus vampyrus (large flying fox) (Eukaryotes > Animals > Mammals > Chiroptera)
Genes are placed on KEGG's reference pathway by orthology. The organism may not use every step.
Class: Organismal Systems > Endocrine system

[Interactions and regulation (reference wiring, genes placed by orthology)]
ATP inhibits ABCC8.
Calcium cation activates CAMK2G group (CAMK2G, CAMK2A, CAMK2D, CAMK2B).
GCG activates GLP1R.
GLP1R activates 105296083 [GNAS].
105296083 [GNAS] activates ADCY2 group (ADCY2, ADCY3, ADCY4, ADCY5, ADCY6, ADCY7, ADCY8, ADCY9, 105308299 [ADCY1]).
ADCY2 group activates 3',5'-Cyclic AMP.
3',5'-Cyclic AMP activates PRKACB/PRKACA and RAPGEF4.
PRKACB/PRKACA activates CREB1 group (CREB1, ATF2, ATF4, CREB3L1, CREB3L2, CREB3L4, CREB3, CREB3L3, ATF6B, 105293217 [CREB5]), CACNA1C group (CACNA1C, CACNA1D, CACNA1F, CACNA1S), PDX1 and ITPR3.
PRKACB/PRKACA inhibits ABCC8.
RAPGEF4 activates the complex of RIMS2 + PCLO.
RAPGEF4 inhibits ABCC8.
The complex of RIMS2 + PCLO activates RAB3A.
GIP activates GPR119.
GPR119 activates 105296083 [GNAS].
ADCYAP1 activates ADCYAP1R1.
ADCYAP1R1 activates 105296083 [GNAS] and GNA11/105302452 [GNAQ].
GNA11/105302452 [GNAQ] activates PLCB2 group (PLCB2, PLCB3, PLCB4, PLCB1).
PLCB2 group activates D-myo-Inositol 1,4,5-trisphosphate and Diacylglycerol.
D-myo-Inositol 1,4,5-trisphosphate activates ITPR3.
Diacylglycerol activates PRKCA/PRKCG/105308818 [PRKCB].
CCK activates CCKAR.
CCKAR activates GNA11/105302452 [GNAQ].
Acetylcholine activates CHRM3.
CHRM3 activates GNA11/105302452 [GNAQ].
Fatty acid activates FFAR1.
FFAR1 activates GNA11/105302452 [GNAQ].

[Genes]
ATP1A1 (105297909): sodium/potassium-transporting ATPase subunit alpha-1 [K01539; EC 7.2.2.13]
ATP1A4 (105300714): sodium/potassium-transporting ATPase subunit alpha-4 [K01539; EC 7.2.2.13]
105300716: sodium/potassium-transporting ATPase subunit alpha-2 [K01539; EC 7.2.2.13]
ATP1A3 (105307345): sodium/potassium-transporting ATPase subunit alpha-3 [K01539; EC 7.2.2.13]
ATP1B3 (105290354): sodium/potassium-transporting ATPase subunit beta-3 [K01540]
ATP1B2 (105291225): sodium/potassium-transporting ATPase subunit beta-2 [K01540]
ATP1B4 (105304250): protein ATP1B4 isoform X1 [K01540]
ATP1B1 (105308975): sodium/potassium-transporting ATPase subunit beta-1 [K01540]
PRKCA (105297702): protein kinase C alpha type isoform X1 [K02677; EC 2.7.11.13]
CHRM3 (105311212): muscarinic acetylcholine receptor M3 [K04131]
CCKAR (105295698): cholecystokinin receptor type A [K04194]
FFAR1 (105306635): free fatty acid receptor 1 [K04325]
PRKACB (105289063): cAMP-dependent protein kinase catalytic subunit beta isoform X1 [K04345; EC 2.7.11.11]
PRKACA (105308501): cAMP-dependent protein kinase catalytic subunit alpha [K04345; EC 2.7.11.11]
RAPGEF4 (105290355): rap guanine nucleotide exchange factor 4 [K04351]
ATF4 (105298070): cyclic AMP-dependent transcription factor ATF-4 [K04374]
ATF2 (105290195): cyclic AMP-dependent transcription factor ATF-2 [K04450]
CAMK2G (105288866): calcium/calmodulin-dependent protein kinase type II subunit gamma isoform X2 [K04515; EC 2.7.11.17]
CAMK2A (105299441): calcium/calmodulin-dependent protein kinase type II subunit alpha [K04515; EC 2.7.11.17]
CAMK2D (105302767): calcium/calmodulin-dependent protein kinase type II subunit delta [K04515; EC 2.7.11.17]
CAMK2B (105308762): calcium/calmodulin-dependent protein kinase type II subunit beta [K04515; EC 2.7.11.17]
STX1A (105299678): syntaxin-1A isoform X1 [K04560]
GLP1R (105288402): glucagon-like peptide 1 receptor isoform X1 [K04581]
ADCYAP1R1 (105293683): pituitary adenylate cyclase-activating polypeptide type I receptor [K04587]
105296083: neuroendocrine secretory protein 55-like [K04632]
105302452: guanine nucleotide-binding protein G(q) subunit alpha [K04634]
GNA11 (105300436): guanine nucleotide-binding protein subunit alpha-11 [K04635]
CACNA1C (105297298): voltage-dependent L-type calcium channel subunit alpha-1C [K04850]
CACNA1D (105304363): LOW QUALITY PROTEIN: voltage-dependent L-type calcium channel subunit alpha-1D [K04851]
CACNA1F (105309056): voltage-dependent L-type calcium channel subunit alpha-1F isoform X1 [K04853]
CACNA1S (105296936): voltage-dependent L-type calcium channel subunit alpha-1S [K04857]
KCNMA1 (105288884): calcium-activated potassium channel subunit alpha-1 isoform X2 [K04936]
KCNMB1 (105299311): calcium-activated potassium channel subunit beta-1 [K04937]
KCNMB2 (105307616): calcium-activated potassium channel subunit beta-2 [K04938]
KCNMB3 (105307584): calcium-activated potassium channel subunit beta-3 isoform X3 [K04939]
KCNMB4 (105301539): calcium-activated potassium channel subunit beta-4 [K04941]
KCNN1 (105296608): small conductance calcium-activated potassium channel protein 1 isoform X1 [K04942]
KCNN2 (105308549): small conductance calcium-activated potassium channel protein 2 isoform X1 [K04943]
KCNN4 (105297371): intermediate conductance calcium-activated potassium channel protein 4 isoform X1 [K04945]
ITPR3 (105301042): inositol 1,4,5-trisphosphate receptor type 3 [K04960]
KCNJ11 (105304221): ATP-sensitive inward rectifier potassium channel 11 [K05004]
ABCC8 (105304230): LOW QUALITY PROTEIN: ATP-binding cassette sub-family C member 8 [K05032]
CCK (105290327): cholecystokinin [K05226]
GIP (105307239): gastric inhibitory polypeptide isoform X1 [K05258]
GCG (105291023): glucagon isoform X1 [K05259]
ADCYAP1 (105292292): pituitary adenylate cyclase-activating polypeptide [K05262]
KCNU1 (105300906): potassium channel subfamily U member 1 [K05274]
PLCB2 (105288781): 1-phosphatidylinositol 4,5-bisphosphate phosphodiesterase beta-2 [K05858; EC 3.1.4.11]
PLCB3 (105297846): 1-phosphatidylinositol 4,5-bisphosphate phosphodiesterase beta-3 [K05858; EC 3.1.4.11]
PLCB4 (105298737): 1-phosphatidylinositol 4,5-bisphosphate phosphodiesterase beta-4 isoform X1 [K05858; EC 3.1.4.11]
PLCB1 (105299444): 1-phosphatidylinositol 4,5-bisphosphate phosphodiesterase beta-1 [K05858; EC 3.1.4.11]
CREB1 (105298404): cyclic AMP-responsive element-binding protein 1 isoform X1 [K05870]
SLC2A1 (105304017): solute carrier family 2, facilitated glucose transporter member 1 isoform X1 [K07299]
SLC2A2 (105305684): solute carrier family 2, facilitated glucose transporter member 2 isoform X1 [K07593]
PDX1 (105292100): pancreas/duodenum homeobox protein 1 [K07594]
RAB3A (105296603): ras-related protein Rab-3A [K07882]
105308299: adenylate cyclase type 1-like [K08041; EC 4.6.1.1]
ADCY2 (105299581): adenylate cyclase type 2 [K08042; EC 4.6.1.1]
ADCY3 (105289813): adenylate cyclase type 3 [K08043; EC 4.6.1.1]
ADCY4 (105309400): adenylate cyclase type 4 [K08044; EC 4.6.1.1]
ADCY5 (105288850): adenylate cyclase type 5 [K08045; EC 4.6.1.1]
ADCY6 (105297518): adenylate cyclase type 6 isoform X1 [K08046; EC 4.6.1.1]
ADCY7 (105292087): adenylate cyclase type 7 isoform X1 [K08047; EC 4.6.1.1]
ADCY8 (105301250): adenylate cyclase type 8 [K08048; EC 4.6.1.1]
ADCY9 (105303095): adenylate cyclase type 9 [K08049; EC 4.6.1.1]
GPR119 (105308320): glucose-dependent insulinotropic receptor [K08424]
105293217: cyclic AMP-responsive element-binding protein 5 [K09047]
CREB3L1 (105290070): cyclic AMP-responsive element-binding protein 3-like protein 1 isoform X1 [K09048]
CREB3L2 (105291624): cyclic AMP-responsive element-binding protein 3-like protein 2 [K09048]
CREB3L4 (105296460): cyclic AMP-responsive element-binding protein 3-like protein 4 [K09048]
CREB3 (105306466): cyclic AMP-responsive element-binding protein 3 isoform X1 [K09048]
CREB3L3 (105306745): cyclic AMP-responsive element-binding protein 3-like protein 3 [K09048]
ATF6B (105305286): cyclic AMP-dependent transcription factor ATF-6 beta isoform X1 [K09049]
GCK (105308746): glucokinase [K12407; EC 2.7.1.2]
VAMP2 (105291244): vesicle-associated membrane protein 2 isoform X2 [K13504]
RIMS2 (105300888): regulating synaptic membrane exocytosis protein 2 [K15297]
PCLO (105295234): protein piccolo [K16882]
SNAP25 (105298789): synaptosomal-associated protein 25 [K18211]
105308818: protein kinase C beta type [K19662; EC 2.7.11.13]
PRKCG (105309462): protein kinase C gamma type [K19663; EC 2.7.11.13]
